Gut microbiome atlas model msp_1367: Transport
Organism: unclassified Anaeroplasmataceae (metagenomic species pangenome msp_1367)
144 reactions.
The model file names no subsystems; reactions are grouped by the subsystem or pathway that their identifiers have in BiGG, VMH, KEGG or MetaCyc, so a group may be only a fragment of its pathway.

reaction | equation | compartment | EC | gene rule | PMID
t_Cl | Cl- [boundary] <=> Cl- [cytosol] | several | - | - | -
t_Sulfate | Sulfate [boundary] <=> Sulfate [cytosol] | several | - | - | -
t_Cu2+ | Cu2+ [boundary] <=> Cu2+ [cytosol] | several | - | - | -
t_Mg | Mg [boundary] <=> Mg [cytosol] | several | - | - | -
t_Ca2+ | Ca2+ [boundary] <=> Ca2+ [cytosol] | several | - | - | -
t_NH3 | NH3 [boundary] <=> NH3 [cytosol] | several | - | - | -
t_H2O | H2O [boundary] <=> H2O [cytosol] | several | - | - | -
t_Biomass | Biomass [boundary] <=> Biomass [cytosol] | several | - | - | -
t_Butyrate | Butyrate [boundary] <=> Butyrate [cytosol] | several | - | - | -
t_D-Lactate | D-Lactate [boundary] <=> D-Lactate [cytosol] | several | - | - | -
t_Ethanol | Ethanol [boundary] <=> Ethanol [cytosol] | several | - | - | -
t_Formate | Formate [boundary] <=> Formate [cytosol] | several | - | - | -
t_H2 | H2 [boundary] <=> H2 [cytosol] | several | - | - | -
t_Phosphate | Phosphate [boundary] <=> Phosphate [cytosol] | several | - | - | -
t_Propionate | Propionate [boundary] <=> Propionate [cytosol] | several | - | - | -
t_O2 | O2 [boundary] <=> O2 [cytosol] | several | - | - | -
t_D-Glucose | D-Glucose [boundary] <=> D-Glucose [cytosol] | several | - | - | -
t_CO2 | CO2 [boundary] <=> CO2 [cytosol] | several | - | - | -
t_Acetate | Acetate [boundary] <=> Acetate [cytosol] | several | - | - | -
t_Succinate | Succinate [boundary] <=> Succinate [cytosol] | several | - | - | -
t_H2S | H2S [boundary] <=> H2S [cytosol] | several | - | - | -
t_Fe2 | Fe2+ [boundary] <=> Fe2+ [cytosol] | several | - | - | -
t_fe3 | fe3 [boundary] <=> fe3 [cytosol] | several | - | - | -
t_Acetaldehyde | Acetaldehyde [boundary] <=> Acetaldehyde [cytosol] | several | - | - | -
t_Adenosine | Adenosine [boundary] <=> Adenosine [cytosol] | several | - | - | -
t_AMP | AMP [boundary] <=> AMP [cytosol] | several | - | - | -
t_Amylotriose | Amylotriose [boundary] <=> Amylotriose [cytosol] | several | - | - | -
t_BIOT | BIOT [boundary] <=> BIOT [cytosol] | several | - | - | -
t_Choline | Choline [boundary] <=> Choline [cytosol] | several | - | - | -
t_Cytidine | Cytidine [boundary] <=> Cytidine [cytosol] | several | - | - | -
t_Cytosine | Cytosine [boundary] <=> Cytosine [cytosol] | several | - | - | -
t_DAlanine | D-Alanine [boundary] <=> D-Alanine [cytosol] | several | - | - | -
t_Deoxyadenosine | Deoxyadenosine [boundary] <=> Deoxyadenosine [cytosol] | several | - | - | -
t_Deoxycytidine | Deoxycytidine [boundary] <=> Deoxycytidine [cytosol] | several | - | - | -
t_Deoxyguanosine | Deoxyguanosine [boundary] <=> Deoxyguanosine [cytosol] | several | - | - | -
t_Deoxyinosine | Deoxyinosine [boundary] <=> Deoxyinosine [cytosol] | several | - | - | -
t_Deoxyuridine | Deoxyuridine [boundary] <=> Deoxyuridine [cytosol] | several | - | - | -
t_DRibose | D-Ribose [boundary] <=> D-Ribose [cytosol] | several | - | - | -
t_Glycerol | Glycerol [boundary] <=> Glycerol [cytosol] | several | - | - | -
t_GSH | GSH [boundary] <=> GSH [cytosol] | several | - | - | -
t_Guanine | Guanine [boundary] <=> Guanine [cytosol] | several | - | - | -
t_H2S2O3 | H2S2O3 [boundary] <=> H2S2O3 [cytosol] | several | - | - | -
t_Heme | Heme [boundary] <=> Heme [cytosol] | several | - | - | -
t_Homocysteine | Homocysteine [boundary] <=> Homocysteine [cytosol] | several | - | - | -
t_HYXN | HYXN [boundary] <=> HYXN [cytosol] | several | - | - | -
t_Inosine | Inosine [boundary] <=> Inosine [cytosol] | several | - | - | -
t_LACT | LACT [boundary] <=> LACT [cytosol] | several | - | - | -
t_LAlanine | L-Alanine [boundary] <=> L-Alanine [cytosol] | several | - | - | -
t_LArabinose | L-Arabinose [boundary] <=> L-Arabinose [cytosol] | several | - | - | -
t_LArginine | L-Arginine [boundary] <=> L-Arginine [cytosol] | several | - | - | -
t_LAsparagine | L-Asparagine [boundary] <=> L-Asparagine [cytosol] | several | - | - | -
t_LAspartate | L-Aspartate [boundary] <=> L-Aspartate [cytosol] | several | - | - | -
t_LCysteine | L-Cysteine [boundary] <=> L-Cysteine [cytosol] | several | - | - | -
t_LGlutamate | L-Glutamate [boundary] <=> L-Glutamate [cytosol] | several | - | - | -
t_LGlutamine | L-Glutamine [boundary] <=> L-Glutamine [cytosol] | several | - | - | -
t_LHistidine | L-Histidine [boundary] <=> L-Histidine [cytosol] | several | - | - | -
t_LInositol | L-Inositol [boundary] <=> L-Inositol [cytosol] | several | - | - | -
t_LIsoleucine | L-Isoleucine [boundary] <=> L-Isoleucine [cytosol] | several | - | - | -
t_LLeucine | L-Leucine [boundary] <=> L-Leucine [cytosol] | several | - | - | -
t_LLysine | L-Lysine [boundary] <=> L-Lysine [cytosol] | several | - | - | -
t_LMethionine | L-Methionine [boundary] <=> L-Methionine [cytosol] | several | - | - | -
t_LPhenylalanine | L-Phenylalanine [boundary] <=> L-Phenylalanine [cytosol] | several | - | - | -
t_LThreonine | L-Threonine [boundary] <=> L-Threonine [cytosol] | several | - | - | -
t_LTryptophan | L-Tryptophan [boundary] <=> L-Tryptophan [cytosol] | several | - | - | -
t_LTyrosine | L-Tyrosine [boundary] <=> L-Tyrosine [cytosol] | several | - | - | -
t_LValine | L-Valine [boundary] <=> L-Valine [cytosol] | several | - | - | -
t_Maltose | Maltose [boundary] <=> Maltose [cytosol] | several | - | - | -
t_Niacin | Niacin [boundary] <=> Niacin [cytosol] | several | - | - | -
t_PPi | PPi [boundary] <=> PPi [cytosol] | several | - | - | -
t_XAN | XAN [boundary] <=> XAN [cytosol] | several | - | - | -
t_(R)3Hydroxybutanoate | (R)-3-Hydroxybutanoate [boundary] <=> (R)-3-Hydroxybutanoate [cytosol] | several | - | - | -
t_5Deoxyadenosine | 5'-Deoxyadenosine [boundary] <=> 5'-Deoxyadenosine [cytosol] | several | - | - | -
t_Acetoacetate | Acetoacetate [boundary] <=> Acetoacetate [cytosol] | several | - | - | -
t_Calomide | Calomide [boundary] <=> Calomide [cytosol] | several | - | - | -
t_Cbl | Cbl [boundary] <=> Cbl [cytosol] | several | - | - | -
t_CysGly | Cys-Gly [boundary] <=> Cys-Gly [cytosol] | several | - | - | -
t_Glycine | Glycine [boundary] <=> Glycine [cytosol] | several | - | - | -
t_LProline | L-Proline [boundary] <=> L-Proline [cytosol] | several | - | - | -
t_Maltohexaose | Maltohexaose [boundary] <=> Maltohexaose [cytosol] | several | - | - | -
t_Methanol | Methanol [boundary] <=> Methanol [cytosol] | several | - | - | -
t_NAcetylDglucosamine | N-Acetyl-D-glucosamine [boundary] <=> N-Acetyl-D-glucosamine [cytosol] | several | - | - | -
t_Putrescine | Putrescine [boundary] <=> Putrescine [cytosol] | several | - | - | -
t_Pyridoxal | Pyridoxal [boundary] <=> Pyridoxal [cytosol] | several | - | - | -
t_Riboflavin | Riboflavin [boundary] <=> Riboflavin [cytosol] | several | - | - | -
t_Sorbitol | Sorbitol [boundary] <=> Sorbitol [cytosol] | several | - | - | -
t_Spermidine | Spermidine [boundary] <=> Spermidine [cytosol] | several | - | - | -
t_Sucrose | Sucrose [boundary] <=> Sucrose [cytosol] | several | - | - | -
t_Taurine | Taurine [boundary] <=> Taurine [cytosol] | several | - | - | -
t_Thiamin | Thiamin [boundary] <=> Thiamin [cytosol] | several | - | - | -
t_Thymidine | Thymidine [boundary] <=> Thymidine [cytosol] | several | - | - | -
t_Thyminose | Thyminose [boundary] <=> Thyminose [cytosol] | several | - | - | -
t_Uracil | Uracil [boundary] <=> Uracil [cytosol] | several | - | - | -
t_Uridine | Uridine [boundary] <=> Uridine [cytosol] | several | - | - | -
t_Mn2+ | Mn2+ [boundary] <=> Mn2+ [cytosol] | several | - | - | -
t_Formaldehyde | Formaldehyde [boundary] <=> Formaldehyde [cytosol] | several | - | - | -
t_Fumarate | Fumarate [boundary] <=> Fumarate [cytosol] | several | - | - | -
t_Adenine | Adenine [boundary] <=> Adenine [cytosol] | several | - | - | -
t_Nicotinamide | Nicotinamide [boundary] <=> Nicotinamide [cytosol] | several | - | - | -
t_4-Hydroxybenzoate | 4-Hydroxybenzoate [boundary] <=> 4-Hydroxybenzoate [cytosol] | several | - | - | -
t_Co2+ | Co2+ [boundary] <=> Co2+ [cytosol] | several | - | - | -
t_D-Glutamate | D-Glutamate [boundary] <=> D-Glutamate [cytosol] | several | - | - | -
t_Chorismate | Chorismate [boundary] <=> Chorismate [cytosol] | several | - | - | -
t_Folate | Folate [boundary] <=> Folate [cytosol] | several | - | - | -
t_N-Acetyl-D-mannosamine | N-Acetyl-D-mannosamine [boundary] <=> N-Acetyl-D-mannosamine [cytosol] | several | - | - | -
t_Siroheme | Siroheme [boundary] <=> Siroheme [cytosol] | several | - | - | -
t_Menaquinone 7 | Menaquinone 7 [boundary] <=> Menaquinone 7 [cytosol] | several | - | - | -
NADH dehydrogenase (menaquinone-7 & 4 protons) | NADH [cytosol] + 5 H+ [cytosol] + Menaquinone 7 [cytosol] => NAD [cytosol] + mql7 [cytosol] + 4 H+ [extracellularC] | several | 1.6.5.3 | - | -
NADH dehydrogenase (Menaquinone 7 & 2 protons) | NADH [cytosol] + 3 H+ [cytosol] + Menaquinone 7 [cytosol] => NAD [cytosol] + mql7 [cytosol] + 2 H+ [extracellularC] | several | - | - | -
t_2-Demethylmenaquinone 8 | 2-Demethylmenaquinone 8 [boundary] <=> 2-Demethylmenaquinone 8 [cytosol] | several | - | - | -
NADH dehydrogenase (demethylmenaquinone-8 & 3 protons) (periplasm) | NADH [cytosol] + 2-Demethylmenaquinone 8 [cytosol] + H+ [extracellularC] => NAD [cytosol] + 2-Demethylmenaquinol 8 [cytosol] | several | 1.6.5.3 | - | -
NADH dehydrogenase (demethylmenaquinone-8 & 2.8 protons) | NADH [cytosol] + 3.8 H+ [cytosol] + 2-Demethylmenaquinone 8 [cytosol] => NAD [cytosol] + 2-Demethylmenaquinol 8 [cytosol] + 2.8 H+ [extracellularC] | several | 1.6.5.3 | - | -
t_Menaquinone 8 | Menaquinone 8 [boundary] <=> Menaquinone 8 [cytosol] | several | - | - | -
NADH dehydrogenase (menaquinone-8 & 3 protons) (periplasm) | NADH [cytosol] + 4 H+ [cytosol] + Menaquinone 8 [cytosol] => NAD [cytosol] + Menaquinol 8 [cytosol] + 3 H+ [extracellularC] | several | 1.6.5.3 | - | -
NADH dehydrogenase (menaquinone-8 & 2 protons) | NADH [cytosol] + 3 H+ [cytosol] + Menaquinone 8 [cytosol] => NAD [cytosol] + Menaquinol 8 [cytosol] + 2 H+ [extracellularC] | several | 1.6.5.3 | - | -
t_Ubiquinone-8 | Ubiquinone-8 [boundary] <=> Ubiquinone-8 [cytosol] | several | - | - | -
t_2-Oxobutyrate | 2-Oxobutyrate [boundary] <=> 2-Oxobutyrate [cytosol] | several | - | - | -
t_ABEE | ABEE [boundary] <=> ABEE [cytosol] | several | - | - | -
t_Neu5Ac | Neu5Ac [boundary] <=> Neu5Ac [cytosol] | several | - | - | -
t_Glycerol-3-phosphate | Glycerol-3-phosphate [boundary] <=> Glycerol-3-phosphate [cytosol] | several | - | - | -
t_H+ | H+ [boundary] <=> H+ [cytosol] | several | - | - | -
t_Nicotinamide ribonucleotide | Nicotinamide ribonucleotide [boundary] <=> Nicotinamide ribonucleotide [cytosol] | several | - | - | -
t_PAN | PAN [boundary] <=> PAN [cytosol] | several | - | - | -
t_Pyridoxal phosphate | Pyridoxal phosphate [boundary] <=> Pyridoxal phosphate [cytosol] | several | - | - | -
t_Zn2+ | Zn2+ [boundary] <=> Zn2+ [cytosol] | several | - | - | -
t_1,2-Diacyl-sn-glycerol dioctadecanoyl | 1,2-Diacyl-sn-glycerol dioctadecanoyl [boundary] <=> 1,2-Diacyl-sn-glycerol dioctadecanoyl [cytosol] | several | - | - | -
t_meso-2,6-Diaminopimelate | meso-2,6-Diaminopimelate [boundary] <=> meso-2,6-Diaminopimelate [cytosol] | several | - | - | -
t_L-Serine | L-Serine [boundary] <=> L-Serine [cytosol] | several | - | - | -
t_D-Fructose | D-Fructose [boundary] <=> D-Fructose [cytosol] | several | - | - | -
t_D-Mannose | D-Mannose [boundary] <=> D-Mannose [cytosol] | several | - | - | -
t_beta D-Galactose | beta D-Galactose [boundary] <=> beta D-Galactose [cytosol] | several | - | - | -
t_Arabinan | Arabinan [boundary] <=> Arabinan [cytosol] | several | - | - | -
t_Starch | Starch [boundary] <=> Starch [cytosol] | several | - | - | -
t_octanoate | octanoate [boundary] <=> octanoate [cytosol] | several | - | - | -
t_Melibiose | Melibiose [boundary] <=> Melibiose [cytosol] | several | - | - | -
t_Amylose | Amylose [boundary] <=> Amylose [cytosol] | several | - | - | -
t_Raffinose_Melitose | Melitose [boundary] <=> Melitose [cytosol] | several | - | - | -
t_Isovaleric_acid | Isovaleric acid [boundary] <=> Isovaleric acid [cytosol] | several | - | - | -
t_H2O2 | H2O2 [boundary] <=> H2O2 [cytosol] | several | - | - | -
NADH dehydrogenase (ubiquinone-8 & 3 protons) (periplasm) | NADH [cytosol] + 4 H+ [cytosol] + Ubiquinone-8 [cytosol] => NAD [cytosol] + Ubiquinol-8 [cytosol] + 3 H+ [extracellularC] | several | 1.6.5.3 | - | -
NADH:ubiquinone oxidoreductase | QH2 [cytosol] => Q [cytosol] + 2 H+ [extracellularC] | several | 1.6.5.3, 1.6.99.3 | - | -
NADH dehydrogenase (ubiquinone-8 & 4 protons) | NADH [cytosol] + 5 H+ [cytosol] + Ubiquinone-8 [cytosol] => NAD [cytosol] + Ubiquinol-8 [cytosol] + 4 H+ [extracellularC] | several | 1.6.5.3 | - | -
NADH dehydrogenase (methylmenaquinone-7 & 4 protons) | NADH [cytosol] + 5 H+ [cytosol] + methylmenaquinone 7 [cytosol] => NAD [cytosol] + methymenaquinol 7 [cytosol] + 4 H+ [extracellularC] | several | 1.6.5.3 | - | -
NADH dehydrogenase (ubiquinone-8 & 3.5 protons) | NADH [cytosol] + 4.5 H+ [cytosol] + Ubiquinone-8 [cytosol] => NAD [cytosol] + Ubiquinol-8 [cytosol] + 3.5 H+ [extracellularC] | several | 1.6.5.3 | - | -
t_Sulfite | Sulfite [boundary] <=> Sulfite [cytosol] | several | - | - | -